Pathway: Nitrogen metabolism - Lawsonibacter asaccharolyticus
KEGG pathway lasa00910
Organism: Lawsonibacter asaccharolyticus (Prokaryotes > Bacteria > Clostridia > Lawsonibacter)
Projected from a reference pathway through KEGG orthologs, so not all of it need apply to this organism.
Class: Metabolism > Energy metabolism

Reactions:
  Ammonia => L-Glutamine. ATP + L-Glutamate + Ammonia <=> ADP + Orthophosphate + L-Glutamine (R00253, EC 6.3.1.2). Catalysed by glutamine synthetase: L9O85_08445, glnA (L9O85_08450).
  L-Glutamine => L-Glutamate. 2 L-Glutamate + 2 Oxidized ferredoxin <=> L-Glutamine + 2-Oxoglutarate + 2 Reduced ferredoxin + 2 H+ (R00021, EC 1.4.7.1). Catalysed by glutamate synthase (ferredoxin): gltB (L9O85_08735).
  L-Glutamate <=> Ammonia. L-Glutamate + NADP+ + H2O <=> 2-Oxoglutarate + Ammonia + NADPH + H+ (R00248, EC 1.4.1.13, 1.4.1.4). Catalysed by glutamate dehydrogenase (NADP+): gdhA (L9O85_00740), gdhA (L9O85_14720); glutamate synthase (NADPH) small chain: L9O85_08730, gltA (L9O85_10880).
  L-Glutamine => L-Glutamate. 2 L-Glutamate + NADP+ <=> L-Glutamine + 2-Oxoglutarate + NADPH + H+ (R00114, EC 1.4.1.13). Catalysed by glutamate synthase (NADPH) small chain: L9O85_08730, gltA.
  2-Nitropropane => Nitrite. Ethylnitronate + Oxygen + Reduced FMN <=> Acetaldehyde + Nitrite + FMN + H2O (R00025, EC 1.13.12.16). Catalysed by nitronate monooxygenase: L9O85_01040.
